Chromatin organisation > post-translational histone modification > histone methylation > lysine methylation > histone H3K9 methylation > histone H3K9 methyltransferase (SUVH5/6)
Beta vulgaris subsp. vulgaris, MapMan bin assignment (MapMan store resource 534)

Identifier: 12.3.1.1.8.2
Parent bin: Chromatin organisation > post-translational histone modification > histone methylation > lysine methylation > histone H3K9 methylation

Genes assigned to this bin (4):
bv3_062010_gjrj bv5_105190_wuwu bv3_062020_upng bv1_017910_wphf
